Cell division > endoreduplication > somatic DNA topoisomerase VI complex > subunit TOP6A
Manihot esculenta, MapMan bin assignment (MapMan store resource 540)

Identifier: 13.9.1.1
Parent bin: Cell division > endoreduplication > somatic DNA topoisomerase VI complex

Genes assigned to this bin (1):
- LOC110621864 (DNA topoisomerase 6 subunit A)
